# Photosynthesis > photophosphorylation > chlororespiration > NADH dehydrogenase-like (NDH) complex > assembly and maintenance > assembly factor (CRR3)

Organism: Oryza sativa Kitaake
Source: MapMan bin assignment (PLAZA 5.0)

Genes assigned to this bin (1):
- OsKitaake09g044600

Identifier: 1.1.8.1.6.4
Parent bin: Photosynthesis > photophosphorylation > chlororespiration > NADH dehydrogenase-like (NDH) complex > assembly and maintenance
